RNA biosynthesis > organelle machinery > RNA polymerase activities > plastid-encoded RNA polymerase (PEP) complex > essential co-factor components > component PAP7/TAC14
Digitaria exilis, MapMan bin assignment (PLAZA 5.0)

Identifier: 15.6.1.2.2.7
Parent bin: RNA biosynthesis > organelle machinery > RNA polymerase activities > plastid-encoded RNA polymerase (PEP) complex > essential co-factor components

Genes assigned to this bin (2):
- Dexi3A01G0015060
- Dexi3B01G0015290
